Pathway: One carbon pool by folate - Breviolum minutum Mf 1.05b.01 (Symbiodinium minutum Mf 1.05b.01)
KEGG pathway smin00670
Organism: Breviolum minutum Mf 1.05b.01 (Symbiodinium minutum Mf 1.05b.01) (Eukaryotes > Eukaryota > Sar > Alveolata)
Genes are placed on KEGG's reference pathway by orthology. The organism may not use every step.
Class: Metabolism > Metabolism of cofactors and vitamins

[C1-unit interconversion, eukaryotes (module M00141, partly present)]
(1) Tetrahydrofolate <=> 5,10-Methylenetetrahydrofolate. 5,10-Methylenetetrahydrofolate + Glycine + H2O <=> Tetrahydrofolate + L-Serine (R00945, EC 2.1.2.1). Catalysed by glycine hydroxymethyltransferase: symbB.v1.2.036311.t1 (v1.2.036311.t1), symbB.v1.2.022141.t1 (v1.2.022141.t1), symbB.v1.2.021524.t1 (v1.2.021524.t1), symbB.v1.2.005735.t1 (v1.2.005735.t1), symbB.v1.2.008077.t1 (v1.2.008077.t1), symbB.v1.2.018420.t1 (v1.2.018420.t1).
(2) 5,10-Methylenetetrahydrofolate <=> 5,10-Methenyltetrahydrofolate. 5,10-Methylenetetrahydrofolate + NAD+ <=> 5,10-Methenyltetrahydrofolate + NADH (R01218, EC 1.5.1.15). Catalysed by methylenetetrahydrofolate dehydrogenase (NAD+): symbB.v1.2.027029.t1 (v1.2.027029.t1).
(3) 5,10-Methenyltetrahydrofolate <=> 10-Formyltetrahydrofolate. Reaction R01655. No gene is listed for this step.
(4) 10-Formyltetrahydrofolate <=> Tetrahydrofolate. Tetrahydrofolate + Formate + ATP <=> ADP + Orthophosphate + 10-Formyltetrahydrofolate (R00943, EC 6.3.4.3). Catalysed by formate--tetrahydrofolate ligase: symbB.v1.2.023994.t1 (v1.2.023994.t1).

[Further reactions]
* 5-Methyltetrahydrofolate <=> Tetrahydrofolate. 5-Methyltetrahydrofolate + L-Homocysteine <=> Tetrahydrofolate + L-Methionine (R00946, EC 2.1.1.13). Catalysed by 5-methyltetrahydrofolate--homocysteine methyltransferase: symbB.v1.2.000348.t1 (v1.2.000348.t1), symbB.v1.2.032296.t1 (v1.2.032296.t1).
* Tetrahydrofolate <=> 5,10-Methylenetetrahydrofolate. [Protein]-S8-aminomethyldihydrolipoyllysine + Tetrahydrofolate <=> Dihydrolipoylprotein + 5,10-Methylenetetrahydrofolate + Ammonia (R04125, EC 2.1.2.10). Catalysed by glycine cleavage system T protein (aminomethyltransferase): symbB.v1.2.008513.t1 (v1.2.008513.t1).
* 5,10-Methylenetetrahydrofolate => 5-Methyltetrahydrofolate. 5-Methyltetrahydrofolate + NAD+ <=> 5,10-Methylenetetrahydrofolate + NADH + H+ (R07168, EC 1.5.1.54). Catalysed by methylenetetrahydrofolate reductase (NADH): symbB.v1.2.018421.t1 (v1.2.018421.t1).
* 5,10-Methenyltetrahydrofolate => Folinic acid. Folinic acid <=> 5,10-Methenyltetrahydrofolate + H2O (R02300, EC 2.1.2.10). Catalysed by glycine cleavage system T protein (aminomethyltransferase): symbB.v1.2.008513.t1.
* 5,10-Methenyltetrahydrofolate => Tetrahydrofolate. 5'-Phosphoribosylglycinamide + 5,10-Methenyltetrahydrofolate + H2O <=> 5'-Phosphoribosyl-N-formylglycinamide + Tetrahydrofolate (R04326, EC 2.1.2.2). Catalysed by phosphoribosylamine--glycine ligase / phosphoribosylglycinamide formyltransferase / phosphoribosylformylglycinamidine cyclo-ligase: symbB.v1.2.022838.t1 (v1.2.022838.t1), symbB.v1.2.024758.t1 (v1.2.024758.t1).
* 10-Formyltetrahydrofolate => Tetrahydrofolate. L-Methionyl-tRNA + 10-Formyltetrahydrofolate <=> Tetrahydrofolate + N-Formylmethionyl-tRNA (R03940, EC 2.1.2.9). Catalysed by methionyl-tRNA formyltransferase: symbB.v1.2.003098.t1 (v1.2.003098.t1), symbB.v1.2.004520.t1 (v1.2.004520.t1).
* 10-Formyltetrahydrofolate <=> Tetrahydrofolate. 10-Formyltetrahydrofolate + 5'-Phosphoribosylglycinamide <=> Tetrahydrofolate + 5'-Phosphoribosyl-N-formylglycinamide (R04325, EC 2.1.2.2). Catalysed by phosphoribosylamine--glycine ligase / phosphoribosylglycinamide formyltransferase / phosphoribosylformylglycinamidine cyclo-ligase: symbB.v1.2.022838.t1, symbB.v1.2.024758.t1.
* 10-Formyltetrahydrofolate <=> Tetrahydrofolate. 10-Formyltetrahydrofolate + 1-(5'-Phosphoribosyl)-5-amino-4-imidazolecarboxamide <=> Tetrahydrofolate + 1-(5'-Phosphoribosyl)-5-formamido-4-imidazolecarboxamide (R04560, EC 2.1.2.3). Catalysed by phosphoribosylaminoimidazolecarboxamide formyltransferase / IMP cyclohydrolase: symbB.v1.2.020993.t1 (v1.2.020993.t1).

[Modules complete in this genome]
* Glycine cleavage system (M00621)
